A KEGG organism pathway
Organism: Helicoverpa armigera (cotton bollworm) (Eukaryotes > Animals > Insects > Lepidoptera)
Genes are placed on KEGG's reference pathway by orthology. The organism may not use every step.

Genes:
* eEF1alpha1 (110372934): elongation factor 1-alpha [K03231]
* 110377935: elongation factor 1-alpha 2 [K03231]
* Nmd3 (110375177): 60S ribosomal export protein NMD3 [K07562]
* Ran (110372579): GTP-binding nuclear protein Ran [K07936]
* 110370126: nucleoprotein TPR [K09291]
* lwr (110374730): ubiquitin-conjugating enzyme E2 I [K10577]
* Sumo (110372131): small ubiquitin-related modifier 3 [K12160]
* 110375449: E3 SUMO-protein ligase RanBP2 [K12172; EC 2.3.2.-]
* Hel25E (110373640): ATP-dependent RNA helicase UAP56/SUB2 [K12812; EC 5.6.2.7]
* tsu (110373800): RNA-binding protein 8A [K12876]
* mago (110370757): protein mago nashi [K12877]
* Hpr1 (110372007): THO complex subunit 1 [K12878]
* tho2 (110372380): THO complex subunit 2 [K12879]
* tex (110377066): THO complex subunit 3 [K12880]
* Ref1 (110372825): THO complex subunit 4 [K12881]
* Cbp80 (110384235): nuclear cap-binding protein subunit 1 [K12882]
* Cbp20 (110370945): nuclear cap-binding protein subunit 2 [K12883]
* eIF4AIII (110376439): ATP-dependent RNA helicase [K13025; EC 5.6.2.7]
* Pnn (110377340): pinin [K13114]
* Snup (110374066): snurportin-1 [K13151]
* Srrm1 (110379006): serine/arginine repetitive matrix protein 1 [K13171]
* thoc5 (110372779): THO complex subunit 5 [K13174]
* thoc6 (110369692): THO complex subunit 6 [K13175]
* thoc7 (110378456): THO complex subunit 7 [K13176]
* Sec13 (110376446): protein SEC13 homolog [K14004]
* sbr (110376462): nuclear RNA export factor [K14284]
* Nxt1 (110373481): NTF2-related export protein 1/2 [K14285]
* Ranbp21 (110374389): exportin-5 [K14289]
* emb (110371563): exportin-1 [K14290]
* Phax (110371233): phosphorylated adapter RNA export protein [K14291]
* Fs(2)Ket (110371894): importin subunit beta-1 isoform X2 [K14293]
* Pym (110383655): partner of Y14 and mago [K14294]
* Nup50 (110371766): nuclear pore complex protein Nup50 [K14295]
* 110374523: nuclear pore complex protein Nup153 [K14296]
* Nup98-96 (110380284): nuclear pore complex protein Nup98-Nup96 [K14297]
* Rae1 (110382886): protein Rae1 [K14298]
* Nup44A (110382414): nucleoporin SEH1 [K14299]
* Nup133 (110372519): nuclear pore complex protein Nup133 [K14300]
* Nup107 (110376068): nuclear pore complex protein Nup107 [K14301]
* Nup160 (110379636): nuclear pore complex protein Nup160 homolog [K14303]
* Nup75 (110382486): nuclear pore complex protein Nup85 [K14304]
* Nup43 (126053583): nucleoporin Nup43 [K14305]
* Nup62 (126056616): nuclear pore complex protein Nup62 [K14306]
* Nup58 (110374149): nucleoporin p58/p45 [K14307]
* Nup54 (110382808): nuclear pore complex protein Nup54 [K14308]
* 110373093: nuclear pore complex protein Nup93 [K14309]
* Nup205 (110374648): nuclear pore complex protein Nup205 [K14310]
* Nup188 (110383817): nuclear pore complex protein Nup188 [K14311]
* Nup154 (110370024): nuclear pore complex protein Nup155 [K14312]
* Nup35 (110374567): nuclear pore complex protein Nup53 [K14313]
* Gp210 (110377702): nuclear pore complex protein Nup210 [K14314]
* Ndc1 (110379732): nucleoporin NDC1 [K14315]
* Nup214 (110376679): nuclear pore complex protein Nup214 [K14317]
* mbo (110371739): nuclear pore complex protein Nup88 [K14318]
* RanGAP (110381354): Ran GTPase-activating protein 1 [K14319]
* 110380084: aladin [K14320]
* 110380245: nucleoporin-like protein 2 [K14321]
* btz (110376602): protein CASC3 [K14323]
* Bin1 (110370277): histone deacetylase complex subunit SAP18 [K14324]
* 110374788: RNA-binding protein with serine-rich domain 1 [K14325]
* Upf1 (110374361): regulator of nonsense transcripts 1 [K14326; EC 5.6.2.5, 5.6.2.3]
* Upf2 (110373082): regulator of nonsense transcripts 2 [K14327]
* Upf3 (110378914): regulator of nonsense transcripts 3 [K14328]
* Kap-alpha1 (110375226): importin subunit alpha-7 [K15042]
* 110382454: importin subunit alpha-1 [K15043]
* Tnpo-SR (110381899): transportin-3 [K15436]
* Cse1 (110382052): exportin-2 [K18423]
* Ranbp16 (110382543): exportin-7 [K18460]
* Dbp80 (110372305): ATP-dependent RNA helicase DDX19/DBP5 [K18655; EC 5.6.2.7]
* Gle1 (110376444): nucleoporin GLE1 [K18723]
* Tnpo (110378532): transportin-1 [K18752]
* Karybeta3 (126055004): importin-5 [K20222]
* msk (110373026): importin-7 [K20223]
* Kr-h2 (110373930): Krueppel homolog 2 [K20724]
* Kap-alpha3 (110380953): importin subunit alpha-4/3 [K23583]
* Elys (110371993): protein ELYS [K25129]
* Impbeta11 (110370371): importin-11 [K25201]
* 110370270: exportin-4 [K25203]
* ebo (110372843): exportin-6 [K25204]

The pathway described above: Nucleocytoplasmic transport - Helicoverpa armigera (cotton bollworm)
KEGG pathway haw03013
Class: Genetic Information Processing > Translation

The exchange of molecules between the nucleus and cytoplasm is mediated through nuclear pore complexes (NPCs) embedded in the nuclear envelope. The NPC is composed of highly conserved, distinct structural modules: the inner pore ring, the cytoplasmic and nuclear rings as well as the cytoplasmic filaments and the nuclear basket. Nuclear transport receptors (e.g. importins and exportins) mediate translocation of cargos through the NPC. Cargo proteins harbouring a nuclear export signal (NES) bind to exportins and Ran-GTP to form an export complex in the nucleoplasm. Nuclear export of bulk mRNA is provided by the non-karyopherin transport proteins TAP-p15 in a Ran-GTP-independent manner. Several EJC factors are known to function in mRNA export.
